EMBL GEMs Acetobacter pasteurianus subsp ascendens LMG 1590: Glycine, serine, alanine, and threonine metabolism
Organism: Acetobacter pasteurianus subsp ascendens LMG 1590
3 reactions and 3 genes.
The model file names no subsystems; reactions are grouped by the subsystem or pathway that their identifiers have in BiGG, VMH, KEGG or MetaCyc, so a group may be only a fragment of its pathway.

reaction | equation | compartment | EC | gene rule | PMID
HSDx | L-Homoserine + NAD+ ⇌ L-Aspartate 4-semialdehyde + H+ + NADH | cytosol | 1.1.1.3 | WP_019087843.1 | -
L-allo-Threonine Aldolase | L-Allo-threonine → Acetaldehyde + Glycine | cytosol | 4.1.2.5 | WP_019089217.1 or WP_070324247.1 | -
Threonine aldolase | L-Threonine → Acetaldehyde + Glycine | cytosol | 4.1.2.5 | WP_019089217.1 or WP_070324247.1 | -

Genes: WP_019087843.1, WP_019089217.1, WP_070324247.1